Vesicle trafficking > ER export trafficking > vesicle tethering > TRAPP-I tethering complex > component TRAPPC1/BET5
Lotus japonicus, MapMan bin assignment (PLAZA 5.0)

Identifier: 22.1.3.1.1
Parent bin: Vesicle trafficking > ER export trafficking > vesicle tethering > TRAPP-I tethering complex

Genes assigned to this bin (1):
- Lj1g0003335
